A KEGG organism pathway
Organism: Staphylococcus schleiferi 2317-03 (Prokaryotes > Bacteria > Bacilli > Staphylococcus)
Projected from a reference pathway through KEGG orthologs, so not all of it need apply to this organism.

Reactions:
Malonyl-CoA + Acyl-carrier protein => Malonyl-[acyl-carrier protein]. Malonyl-CoA + Acyl-carrier protein <=> CoA + Malonyl-[acyl-carrier protein] (R01626, EC 2.3.1.39). Catalysed by [acyl-carrier-protein] S-malonyltransferase: RN70_08165.
Apo-[acyl-carrier protein] => Acyl-carrier protein. CoA + Apo-[acyl-carrier protein] <=> Adenosine 3',5'-bisphosphate + Acyl-carrier protein (R01625, EC 2.7.8.7). Catalysed by holo-[acyl-carrier protein] synthase: RN70_04005.

Other genes on the map:
RN70_08155: acyl carrier protein [K02078]

This pathway is Mycolic acid biosynthesis - Staphylococcus schleiferi 2317-03.
KEGG pathway sscz00074
Class: Metabolism > Lipid metabolism
